Glutathione metabolism in Lachancea thermotolerans
Subsystem of ecModel_batch_improved (Yeast-Species-GEMs, ec_Lachancea_thermotolerans_GEM), a genome-scale metabolic model of Lachancea thermotolerans. It holds 49 reactions and 20 genes.

- ATP + L-cysteine + L-glutamate → ADP + H+ + L-gamma-glutamyl-L-cysteine + phosphate in the cytoplasm. gamma-glutamylcysteine synthetase (EC 6.3.2.2), encoded by C5DG89_LACTC.
- ATP + L-gamma-glutamyl-L-cysteine + L-glycine + 2.1368e-05 prot_C5DG49 → ADP + glutathione + H+ + phosphate in the cytoplasm. glutathione synthetase (No1), encoded by C5DG49_LACTC.
- 2 glutathione + hydrogen peroxide → glutathione disulfide + 2 H2O in the cytoplasm. glutathione peridoxase (EC 1.11.1.15, 1.11.1.9), encoded by C5DD52_LACTC or C5E2J9_LACTC or C5DK27_LACTC.
- glutathione disulfide + 2 H2O → 2 glutathione + hydrogen peroxide in the cytoplasm. glutathione peridoxase (reversible) (EC 1.11.1.15, 1.11.1.9), encoded by C5DD52_LACTC or C5E2J9_LACTC or C5DK27_LACTC.
- glutathione disulfide + H+ + NADPH → pmet_r_0481 in the cytoplasm. glutathione oxidoreductase (arm), encoded by (C5DK27_LACTC and C5DIK3_LACTC) or (C5DN52_LACTC and C5DIK3_LACTC).
- pmet_r_0481 + 3.0864e-07 prot_C5DIK3 + 3.0864e-07 prot_C5DK27 → 2 glutathione + NADP(+) in the cytoplasm. glutathione oxidoreductase (No1), encoded by C5DK27_LACTC and C5DIK3_LACTC.
- D-glucose 6-phosphate + NADP(+) + 4.8648e-07 prot_C5E1X3 → 6-O-phosphono-D-glucono-1,5-lactone + H+ + NADPH in the cytoplasm. glucose 6-phosphate dehydrogenase (No1), encoded by C5E1X3_LACTC.
- isocitrate + NADP(+) → pmet_r_0659 in the cytoplasm. isocitrate dehydrogenase (NADP) (arm), encoded by C5E3B7_LACTC or C5DFE6_LACTC.
- pmet_r_0659 + 4.7646e-06 prot_C5E3B7 → 2-oxoglutarate + CO2 + NADPH in the cytoplasm. isocitrate dehydrogenase (NADP) (No1), encoded by C5E3B7_LACTC.
- pmet_r_0659 + 4.7646e-06 prot_C5DFE6 → 2-oxoglutarate + CO2 + NADPH in the cytoplasm. isocitrate dehydrogenase (NADP) (No2), encoded by C5DFE6_LACTC.
- 6-phospho-D-gluconate + NADP(+) + 3.8052e-06 prot_C5DD65 → CO2 + D-ribulose 5-phosphate + NADPH in the cytoplasm. phosphogluconate dehydrogenase (No1), encoded by C5DD65_LACTC.
- pmet_r_0481 + 3.0864e-07 prot_C5DIK3 + 3.0864e-07 prot_C5DN52 → 2 glutathione + NADP(+) in the cytoplasm. glutathione oxidoreductase (No2), encoded by C5DN52_LACTC and C5DIK3_LACTC.
- H+ + ornithine → CO2 + putrescine in the cytoplasm. ornithine decarboxylase (EC 4.1.1.17), encoded by C5DFH4_LACTC.
- putrescine + S-adenosylmethioninamine → 5'-S-methyl-5'-thioadenosine + H+ + spermidine in the cytoplasm. spermidine synthase (EC 2.5.1.16), encoded by C5DL72_LACTC.
- S-adenosylmethioninamine + spermidine → 5'-S-methyl-5'-thioadenosine + H+ + spermine in the cytoplasm. spermine synthase (EC 2.5.1.22), encoded by C5DMT5_LACTC.
- glutathione disulfide [mitochondrion] + H+ [mitochondrion] + NADPH [mitochondrion] + 3.0864e-07 prot_C5DIK3 [cytoplasm] + 3.0864e-07 prot_C5DIF2 [cytoplasm] → 2 glutathione [mitochondrion] + NADP(+) [mitochondrion]. glutathione oxidoreductase (No1), encoded by C5DIF2_LACTC and C5DIK3_LACTC.
- isocitrate + NADP(+) → pmet_r_2131 in the mitochondrion. isocitrate dehydrogenase (arm), encoded by C5E3B7_LACTC or C5DFE6_LACTC.
- 4.7646e-06 prot_C5E3B7 [cytoplasm] + pmet_r_2131 [mitochondrion] → 2-oxoglutarate [mitochondrion] + CO2 [mitochondrion] + NADPH [mitochondrion]. isocitrate dehydrogenase (No1), encoded by C5E3B7_LACTC.
- 4.7646e-06 prot_C5DFE6 [cytoplasm] + pmet_r_2131 [mitochondrion] → 2-oxoglutarate [mitochondrion] + CO2 [mitochondrion] + NADPH [mitochondrion]. isocitrate dehydrogenase (No2), encoded by C5DFE6_LACTC.
- isocitrate + NADP(+) → pmet_r_0661 in the peroxisome. isocitrate dehydrogenase (NADP+), peroxisomal (arm), encoded by C5E3B7_LACTC or C5DFE6_LACTC.
- 4.7646e-06 prot_C5E3B7 [cytoplasm] + pmet_r_0661 [peroxisome] → 2-oxoglutarate [peroxisome] + CO2 [peroxisome] + NADPH [peroxisome]. isocitrate dehydrogenase (NADP+), peroxisomal (No1), encoded by C5E3B7_LACTC.
- 4.7646e-06 prot_C5DFE6 [cytoplasm] + pmet_r_0661 [peroxisome] → 2-oxoglutarate [peroxisome] + CO2 [peroxisome] + NADPH [peroxisome]. isocitrate dehydrogenase (NADP+), peroxisomal (No2), encoded by C5DFE6_LACTC.
- ADP + TRX1 → pmet_r_0974 in the cytoplasm. ribonucleotide reductase (arm), encoded by C5DEU8_LACTC or C5DCL1_LACTC or C5DBR1_LACTC.
- pmet_r_0974 + 0.00095785 prot_C5DEU8 → dADP + H2O + TRX1 disulphide in the cytoplasm. ribonucleotide reductase (No1), encoded by C5DEU8_LACTC.
- pmet_r_0974 + 0.00095785 prot_C5DCL1 → dADP + H2O + TRX1 disulphide in the cytoplasm. ribonucleotide reductase (No2), encoded by C5DCL1_LACTC.
- pmet_r_0974 + 0.00095785 prot_C5DBR1 → dADP + H2O + TRX1 disulphide in the cytoplasm. ribonucleotide reductase (No3), encoded by C5DBR1_LACTC.
- ADP + TRX1 → pmet_r_0975 in the nucleus. ribonucleotide reductase (arm), encoded by C5DEU8_LACTC or C5DCL1_LACTC or C5DBR1_LACTC.
- 0.00095785 prot_C5DEU8 [cytoplasm] + pmet_r_0975 [nucleus] → dADP [nucleus] + H2O [nucleus] + TRX1 disulphide [nucleus]. ribonucleotide reductase (No1), encoded by C5DEU8_LACTC.
- 0.00095785 prot_C5DCL1 [cytoplasm] + pmet_r_0975 [nucleus] → dADP [nucleus] + H2O [nucleus] + TRX1 disulphide [nucleus]. ribonucleotide reductase (No2), encoded by C5DCL1_LACTC.
- 0.00095785 prot_C5DBR1 [cytoplasm] + pmet_r_0975 [nucleus] → dADP [nucleus] + H2O [nucleus] + TRX1 disulphide [nucleus]. ribonucleotide reductase (No3), encoded by C5DBR1_LACTC.
- CDP + TRX1 → pmet_r_0976 in the cytoplasm. ribonucleotide reductase (arm), encoded by C5DEU8_LACTC or C5DCL1_LACTC or C5DBR1_LACTC.
- 0.00095785 prot_C5DEU8 + pmet_r_0976 → dCDP + H2O + TRX1 disulphide in the cytoplasm. ribonucleotide reductase (No1), encoded by C5DEU8_LACTC.
- 0.00095785 prot_C5DCL1 + pmet_r_0976 → dCDP + H2O + TRX1 disulphide in the cytoplasm. ribonucleotide reductase (No2), encoded by C5DCL1_LACTC.
- 0.00095785 prot_C5DBR1 + pmet_r_0976 → dCDP + H2O + TRX1 disulphide in the cytoplasm. ribonucleotide reductase (No3), encoded by C5DBR1_LACTC.
- CDP + TRX1 → pmet_r_0977 in the nucleus. ribonucleotide reductase (arm), encoded by C5DEU8_LACTC or C5DCL1_LACTC or C5DBR1_LACTC.
- 0.00095785 prot_C5DEU8 [cytoplasm] + pmet_r_0977 [nucleus] → dCDP [nucleus] + H2O [nucleus] + TRX1 disulphide [nucleus]. ribonucleotide reductase (No1), encoded by C5DEU8_LACTC.
- 0.00095785 prot_C5DCL1 [cytoplasm] + pmet_r_0977 [nucleus] → dCDP [nucleus] + H2O [nucleus] + TRX1 disulphide [nucleus]. ribonucleotide reductase (No2), encoded by C5DCL1_LACTC.
- 0.00095785 prot_C5DBR1 [cytoplasm] + pmet_r_0977 [nucleus] → dCDP [nucleus] + H2O [nucleus] + TRX1 disulphide [nucleus]. ribonucleotide reductase (No3), encoded by C5DBR1_LACTC.
- GDP + TRX1 → pmet_r_0978 in the cytoplasm. ribonucleotide reductase (arm), encoded by C5DEU8_LACTC or C5DCL1_LACTC or C5DBR1_LACTC.
- 0.00095785 prot_C5DEU8 + pmet_r_0978 → dGDP + H2O + TRX1 disulphide in the cytoplasm. ribonucleotide reductase (No1), encoded by C5DEU8_LACTC.
- 0.00095785 prot_C5DCL1 + pmet_r_0978 → dGDP + H2O + TRX1 disulphide in the cytoplasm. ribonucleotide reductase (No2), encoded by C5DCL1_LACTC.
- 0.00095785 prot_C5DBR1 + pmet_r_0978 → dGDP + H2O + TRX1 disulphide in the cytoplasm. ribonucleotide reductase (No3), encoded by C5DBR1_LACTC.
- GDP + TRX1 → pmet_r_0979 in the nucleus. ribonucleotide reductase (arm), encoded by C5DEU8_LACTC or C5DCL1_LACTC or C5DBR1_LACTC.
- 0.00095785 prot_C5DEU8 [cytoplasm] + pmet_r_0979 [nucleus] → dGDP [nucleus] + H2O [nucleus] + TRX1 disulphide [nucleus]. ribonucleotide reductase (No1), encoded by C5DEU8_LACTC.
- 0.00095785 prot_C5DCL1 [cytoplasm] + pmet_r_0979 [nucleus] → dGDP [nucleus] + H2O [nucleus] + TRX1 disulphide [nucleus]. ribonucleotide reductase (No2), encoded by C5DCL1_LACTC.
- 0.00095785 prot_C5DBR1 [cytoplasm] + pmet_r_0979 [nucleus] → dGDP [nucleus] + H2O [nucleus] + TRX1 disulphide [nucleus]. ribonucleotide reductase (No3), encoded by C5DBR1_LACTC.
- H+ + NADPH + TRX1 disulphide → pmet_r_1039 in the mitochondrion. thioredoxin reductase (NADPH) (arm), encoded by (C5DC22_LACTC and C5DJH9_LACTC) or (C5DC22_LACTC and C5DIK3_LACTC).
- 8.3417e-06 prot_C5DJH9 [cytoplasm] + pmet_r_1039 [mitochondrion] + 8.3417e-06 prot_C5DC22 [cytoplasm] → NADP(+) [mitochondrion] + TRX1 [mitochondrion]. thioredoxin reductase (NADPH) (No1), encoded by C5DC22_LACTC and C5DJH9_LACTC.
- 3.0864e-07 prot_C5DIK3 [cytoplasm] + pmet_r_1039 [mitochondrion] + 3.0864e-07 prot_C5DC22 [cytoplasm] → NADP(+) [mitochondrion] + TRX1 [mitochondrion]. thioredoxin reductase (NADPH) (No2), encoded by C5DC22_LACTC and C5DIK3_LACTC.